Organism: Ovis aries

Ligands in cell-cell communication lists:
- VWF: listed by ConnectomeDB2025; inferred from the human pair; PMID 23529928

Receptor: ENSOARG00020010029